RNA polymerase - Aerococcus urinaeequi
KEGG pathway aui03020
Organism: Aerococcus urinaeequi (Prokaryotes > Bacteria > Bacilli > Aerococcus)
Genes are placed on KEGG's reference pathway by orthology. The organism may not use every step.
Class: Genetic Information Processing > Transcription

Genes
APT62_08945: DNA-directed RNA polymerase subunit beta [K03043; EC 2.7.7.6]
APT62_08940: DNA-directed RNA polymerase subunit beta' [K03046; EC 2.7.7.6]
APT62_08155: DNA-directed RNA polymerase subunit alpha [K03040; EC 2.7.7.6]
APT62_02845: DNA-directed RNA polymerase subunit omega [K03060; EC 2.7.7.6]
APT62_08715: DNA-directed RNA polymerase subunit delta [K03048]
